# Cell cycle organisation > cell cycle control > cyclin-dependent regulation > cyclin-dependent protein kinase complex > catalytic component CDKG

Organism: Carica papaya
Source: MapMan bin assignment (PLAZA 5.0)

Genes assigned to this bin (2):
- Cpa.g.sc43.33
- Cpa.g.sc13.152

Identifier: 13.1.1.2.7
Parent bin: Cell cycle organisation > cell cycle control > cyclin-dependent regulation > cyclin-dependent protein kinase complex
